# Insulin signaling pathway - Pezoporus occidentalis (night parrot)
KEGG pathway pocc04910
Organism: Pezoporus occidentalis (night parrot) (Eukaryotes > Animals > Birds > Psittaciformes)
Genes are placed on KEGG's reference pathway by orthology. The organism may not use every step.
Only part of this genome's gene assignments is listed here.
Class: Organismal Systems > Endocrine system

Interactions and regulation (reference wiring, genes placed by orthology):
- RAPGEF1 binds CBL.
- PTPN1 inhibits IRS1 by dephosphorylation.
- IRS1 activates GRB2 and PIK3CA group (PIK3CA, PIK3CD, PIK3CB, PIK3R1, PIK3R3, PIK3R2).
- PIK3CA group activates PRKCI, PDPK1 and MTOR via Phosphatidylinositol-3,4,5-trisphosphate.
- PRKCI acts indirectly on SREBF1.
- SREBF1 indirectly activates ACACA/ACACB, FASN and GCK.
- PDPK1 activates AKT1/AKT3/AKT2 and RPS6KB2/RPS6KB1 by phosphorylation.
- PDPK1 activates PRKCI by phosphorylation.
- AKT1/AKT3/AKT2 activates MTOR by phosphorylation.
- AKT1/AKT3/AKT2 inhibits FOXO1, GSK3B and TSC2 by phosphorylation.
- AKT1/AKT3/AKT2 acts indirectly on PPP1CC group (PPP1CC, PPP1CA, PPP1CB, PPP1R3D, PPP1R3C, PPP1R3E, PPP1R3B, 134155215 [PPP1R3]).
- FOXO1 dissociates from PPARGC1A.
- FOXO1 induces expression of G6PC2/G6PC1.
- PPP1CC group inhibits PHKG1 group (PHKG1, CALM2, CALML4, PHKA2, PHKA1, PHKB, 134171713 [CALM]) by dephosphorylation.
- MTOR activates RPS6KB2/RPS6KB1 by phosphorylation.
- MTOR inhibits EIF4EBP1 by phosphorylation.
- RPS6KB2/RPS6KB1 activates RPS6.
- GRB2 activates SOS1/SOS2.
- SOS1/SOS2 activates KRAS/NRAS.
- KRAS/NRAS activates BRAF/RAF1.
- BRAF/RAF1 activates MAP2K1/MAP2K2 by phosphorylation.
- MAP2K1/MAP2K2 activates MAPK1 by phosphorylation.
- MAPK1 activates MKNK1/MKNK2 by phosphorylation.
- 134174731 [SHIP2] inhibits Phosphatidylinositol-3,4,5-trisphosphate.
- PRKAA1 group (PRKAA1, PRKAA2, PRKAB2, PRKAB1, PRKAG2, PRKAG3, PRKAG1) inhibits ACACA/ACACB by phosphorylation.
- MAPK8/MAPK10/MAPK9 inhibits IRS1 by phosphorylation.
- IKBKB inhibits IRS1 by phosphorylation.
- PTPRF inhibits IRS1 by dephosphorylation.
- PTPRF acts indirectly on SHC1 group (SHC1, SHC2, SHC3, SHC4).
- SHC1 group activates GRB2.
- The complex of TSC2 + TSC1 inhibits RHEB.
- RHEB activates MTOR.
- 3',5'-Cyclic AMP activates PRKACB group (PRKACB, PRKAR1B, PRKAR1A, PRKAR2B).

Genes:
- FASN (134167597): fatty acid synthase, animal type [K00665; EC 2.3.1.85]
- PHKG1 (134162820): phosphorylase kinase gamma subunit [K00871; EC 2.7.11.19]
- PIK3CA (134155599): phosphatidylinositol-4,5-bisphosphate 3-kinase catalytic subunit alpha/beta/delta [K00922; EC 2.7.1.153]
- PIK3CD (134156362): phosphatidylinositol-4,5-bisphosphate 3-kinase catalytic subunit alpha/beta/delta [K00922; EC 2.7.1.153]
- PIK3CB (134160838): phosphatidylinositol-4,5-bisphosphate 3-kinase catalytic subunit alpha/beta/delta [K00922; EC 2.7.1.153]
- G6PC2 (134156603): glucose-6-phosphatase [K01084; EC 3.1.3.9]
- G6PC1 (134168803): glucose-6-phosphatase [K01084; EC 3.1.3.9]
- ACACB (134161963): acetyl-CoA carboxylase / biotin carboxylase 2 [K01946; EC 6.4.1.2, 6.3.4.14, 2.1.3.15]
- 134171713: calmodulin [K02183]
- CALM2 (134173231): calmodulin [K02183]
- CALML4 (134176031): calmodulin [K02183]
- PIK3R1 (134160385): phosphoinositide-3-kinase regulatory subunit alpha/beta/delta [K02649]
- PIK3R3 (134165835): phosphoinositide-3-kinase regulatory subunit alpha/beta/delta [K02649]
- PIK3R2 (134168154): phosphoinositide-3-kinase regulatory subunit alpha/beta/delta [K02649]
- RPS6 (134172150): small subunit ribosomal protein S6e [K02991]
- GSK3B (134163757): glycogen synthase kinase 3 beta [K03083; EC 2.7.11.26]
- SOS1 (134161490): son of sevenless [K03099]
- SOS2 (134172482): son of sevenless [K03099]
- PRKACB (134159837): protein kinase A [K04345; EC 2.7.11.11]
- GRB2 (134174659): growth factor receptor-bound protein 2 [K04364]
- BRAF (134162533): B-Raf proto-oncogene serine/threonine-protein kinase [K04365; EC 2.7.11.1]
- RAF1 (134164591): RAF proto-oncogene serine/threonine-protein kinase [K04366; EC 2.7.11.1]
- MAP2K1 (134155031): mitogen-activated protein kinase kinase 1 [K04368; EC 2.7.12.2]
- MAP2K2 (134166987): mitogen-activated protein kinase kinase 2 [K04369; EC 2.7.12.2]
- MAPK1 (134170228): mitogen-activated protein kinase 1/3 [K04371; EC 2.7.11.24]
- MKNK1 (134165847): MAP kinase interacting serine/threonine kinase [K04372; EC 2.7.11.1]
- MKNK2 (134168465): MAP kinase interacting serine/threonine kinase [K04372; EC 2.7.11.1]
- CRK (134162192): C-crk adapter molecule crk [K04438]
- CRKL (134170164): C-crk adapter molecule crk [K04438]
- MAPK8 (134157610): mitogen-activated protein kinase 8/9/10 (c-Jun N-terminal kinase) [K04440; EC 2.7.11.24]
- MAPK10 (134166110): mitogen-activated protein kinase 8/9/10 (c-Jun N-terminal kinase) [K04440; EC 2.7.11.24]
- MAPK9 (134173696): mitogen-activated protein kinase 8/9/10 (c-Jun N-terminal kinase) [K04440; EC 2.7.11.24]
- AKT1 (134168417): RAC serine/threonine-protein kinase [K04456; EC 2.7.11.1]
- AKT3 (134173394): RAC serine/threonine-protein kinase [K04456; EC 2.7.11.1]
- AKT2 (134174047): RAC serine/threonine-protein kinase [K04456; EC 2.7.11.1]
- INS (134158917): insulin [K04526]
- RPS6KB2 (134156612): ribosomal protein S6 kinase beta [K04688; EC 2.7.11.1]
- RPS6KB1 (134162849): ribosomal protein S6 kinase beta [K04688; EC 2.7.11.1]
- SOCS1 (134160150): suppressor of cytokine signaling 1 [K04694]
- SOCS3 (134167633): suppressor of cytokine signaling 3 [K04696]
- SOCS4 (134163544): suppressor of cytokine signaling 4 [K04697]
- CBL (134163069): E3 ubiquitin-protein ligase CBL [K04707; EC 2.3.2.27]
- PRKAR1B (134158238): cAMP-dependent protein kinase regulator [K04739]
- PRKAR1A (134160503): cAMP-dependent protein kinase regulator [K04739]
- PRKAR2B (134173848): cAMP-dependent protein kinase regulator [K04739]
- PTPRF (134162931): receptor-type tyrosine-protein phosphatase F [K05695; EC 3.1.3.48]
- PTPN1 (134161253): tyrosine-protein phosphatase non-receptor type 1 [K05696; EC 3.1.3.48]
- PRKCI (134155817): atypical protein kinase C iota type [K06069; EC 2.7.11.13]
- SORBS1 (134166647): sorbin and SH3 domain containing protein 1 [K06086]
- PPP1CC (134161501): serine/threonine-protein phosphatase PP1 catalytic subunit [K06269; EC 3.1.3.16]
- PPP1CA (134170661): serine/threonine-protein phosphatase PP1 catalytic subunit [K06269; EC 3.1.3.16]
- PPP1CB (134173232): serine/threonine-protein phosphatase PP1 catalytic subunit [K06269; EC 3.1.3.16]
- PDPK1 (134161659): 3-phosphoinositide dependent protein kinase-1 [K06276; EC 2.7.11.1]
- RAPGEF1 (134175337): Rap guanine nucleotide exchange factor 1 [K06277]
- SHC1 (134170670): SHC-transforming protein 1 [K06279]
- 134155215: protein phosphatase 1 regulatory subunit 3A/B/C/D/E [K07189]
- PPP1R3D (134156180): protein phosphatase 1 regulatory subunit 3A/B/C/D/E [K07189]
- PPP1R3C (134157575): protein phosphatase 1 regulatory subunit 3A/B/C/D/E [K07189]
- PPP1R3E (134163453): protein phosphatase 1 regulatory subunit 3A/B/C/D/E [K07189]
- PPP1R3B (134173495): protein phosphatase 1 regulatory subunit 3A/B/C/D/E [K07189]
- PHKA2 (134156065): phosphorylase kinase alpha/beta subunit [K07190]
- PHKA1 (134167302): phosphorylase kinase alpha/beta subunit [K07190]
- PHKB (134167398): phosphorylase kinase alpha/beta subunit [K07190]
- SREBF1 (134163816): sterol regulatory element-binding transcription factor 1 [K07197]
- PRKAA1 (134162023): 5'-AMP-activated protein kinase, catalytic alpha subunit [K07198; EC 2.7.11.31]
- PRKAA2 (134165925): 5'-AMP-activated protein kinase, catalytic alpha subunit [K07198; EC 2.7.11.31]
- PRKAB2 (134162425): 5'-AMP-activated protein kinase, regulatory beta subunit [K07199]
- PRKAB1 (134170106): 5'-AMP-activated protein kinase, regulatory beta subunit [K07199]
- PRKAG2 (134165062): 5'-AMP-activated protein kinase, regulatory gamma subunit [K07200]
- PRKAG3 (134167771): 5'-AMP-activated protein kinase, regulatory gamma subunit [K07200]
- PRKAG1 (134169768): 5'-AMP-activated protein kinase, regulatory gamma subunit [K07200]
- FOXO1 (134163768): forkhead box protein O1 [K07201]
- PPARGC1A (134172912): alpha peroxisome proliferator-activated receptor gamma coactivator 1-alpha [K07202]
- MTOR (134156626): serine/threonine-protein kinase mTOR [K07203; EC 2.7.11.1]
- EIF4EBP1 (134164836): eukaryotic translation initiation factor 4E binding protein 1 [K07205]
- TSC1 (134175381): tuberous sclerosis 1 [K07206]
- TSC2 (134161701): tuberous sclerosis 2 [K07207]
- RHEB (134165061): Ras homolog enriched in brain [K07208]
- IKBKB (134169145): inhibitor of nuclear factor kappa-B kinase subunit beta [K07209; EC 2.7.11.10]
- KRAS (134172044): GTPase KRas [K07827]
- NRAS (134157089): GTPase NRas [K07828]
- ACACA (134162180): acetyl-CoA carboxylase / biotin carboxylase 1 [K11262; EC 6.4.1.2, 6.3.4.14, 2.1.3.15]
- GCK (134171766): glucokinase [K12407; EC 2.7.1.2]
- 134174731: phosphatidylinositol-3,4,5-trisphosphate 5-phosphatase 2 [K15909; EC 3.1.3.86]
- IRS1 (134174195): insulin receptor substrate 1 [K16172]
- SHC2 (134166922): SHC-transforming protein 2 [K17447]
- SHC3 (134159166): SHC-transforming protein 3 [K17448]
- SHC4 (134168856): SHC-transforming protein 4 [K17449]
- TBC1D4 (134173160): TBC1 domain family member 4 [K17902]
